# Neuroactive ligand signaling - Mustela nigripes (black-footed ferret)
KEGG pathway mnp04082
Organism: Mustela nigripes (black-footed ferret) (Eukaryotes > Animals > Mammals > Carnivora)
Derived from the reference map by orthology, which does not show that the pathway is active here.
Class: Environmental Information Processing > Signaling molecules and interaction

[Interactions and regulation (reference wiring, genes placed by orthology)]
- L-Glutamate is linked to GRM1/GRM5, GRM2 group (GRM2, GRM3, GRM4, GRM6, GRM7, GRM8), GRIN3A group (GRIN3A, GRIN3B, GRIN1, GRIN2A, GRIN2B, GRIN2C, GRIN2D), GRIA1 group (GRIA1, GRIA2, GRIA4, 132006667 [GRIA3]), GRIK1 group (GRIK1, GRIK2, GRIK3, GRIK4, GRIK5) and SLC1A1 group (SLC1A1, SLC1A2, SLC1A3, SLC1A6, SLC1A7) (relation type not given).
- GRM1/GRM5 activates GNAQ and 132022063 [GNAS]/132022064 [GNAS]/132022829 [GNAS].
- GNAQ activates PLCB2 group (PLCB2, PLCB3, PLCB4, PLCB1).
- PLCB2 group is linked to PRKCA/PRKCB/PRKCG via Diacylglycerol.
- 132022063 [GNAS]/132022064 [GNAS]/132022829 [GNAS] activates ADCY1 group (ADCY1, ADCY2, ADCY3, ADCY5, ADCY6, ADCY7, ADCY8, ADCY9, ADCY4).
- ADCY1 group is linked to PRKACB/PRKACA via 3',5'-Cyclic AMP.
- GRM2 group activates GNB5 group (GNB5, GNAI3, GNAI2, GNAI1, GNAO1, GNB1, GNB2, GNB3, GNG3, GNG4, GNG5, GNG7, GNG10, GNG11, GNGT1, GNGT2, GNG13, GNG2, GNG12, GNB4, GNG8, 132012969 [GNG5], 132017487 [GNG5], 132018736 [GNG10], 132020499 [GNG12]).
- GNB5 group inhibits ADCY2 group (ADCY1, ADCY2, ADCY3, ADCY5, ADCY6, ADCY7, ADCY8, ADCY9, ADCY4, GABRR3, GABRR1, GABRR2).
- Calcium cation/Sodium cation is linked to GRIN3A group (relation type not given).
- Sodium cation is linked to GRIA1 group (relation type not given).
- L-Adrenaline/L-Noradrenaline is linked to ADRA1B group (ADRA1B, ADRA1A, 132008113 [ADRA1D], 132021752 [ADRA1D]), ADRB1/ADRB2, ADRA2A/ADRA2B/ADRA2C and SLC6A2 (relation type not given).
- ADRA1B group activates GNA11/GNAQ.
- GNA11/GNAQ activates PLCB2 group.
- ADRA2A/ADRA2B/ADRA2C activates GNB5 group.
- GNB5 group inhibits ADCY1 group.
- ADRB1/ADRB2 activates 132022063 [GNAS]/132022064 [GNAS]/132022829 [GNAS].
- L-Adrenaline/L-Noradrenaline is linked to SLC18A2/SLC18A1 (relation type not given).
- Sodium cation/Calcium cation is linked to GRIK1 group (relation type not given).
- L-Glutamate is linked to SLC17A7/SLC17A6/SLC17A8 (relation type not given).
- Histamine is linked to HRH1, HRH2 and HRH3 (relation type not given).
- HRH3 activates GNB5 group.
- HRH2 activates 132022063 [GNAS]/132022064 [GNAS]/132022829 [GNAS].
- HRH1 activates GNA11/GNAQ.
- Histamine is linked to SLC18A2/SLC18A1 (relation type not given).
- 4-Aminobutanoate is linked to GABBR1/GABBR2, GABRR3 group (GABRR3, GABRR1, GABRR2, GABRA2, GABRA3, GABRA4, GABRA6, GABRA1, GABRA5, GABRB3, GABRB1, GABRB2, GABRD, GABRE, GABRG3, GABRG1, GABRG2, GABRP, GABRQ) and SLC6A1 group (SLC6A1, SLC6A11, SLC6A12, SLC6A13) (relation type not given).
- GABBR1/GABBR2 activates GNB5 group.
- Glycine is linked to GLRA1/GLRB/GLRA3 and SLC6A9/SLC6A5 (relation type not given).
- Cl- is linked to GLRA1/GLRB/GLRA3 (relation type not given).
- 4-Aminobutanoate is linked to SLC32A1 (relation type not given).
- ATP/ADP/UTP is linked to P2RY1 group (P2RY1, P2RY2, P2RY4, P2RY6, P2RY11) (relation type not given).
- P2RY1 group activates GNA11/GNAQ.
- ATP is linked to P2RY11 (relation type not given).
- P2RY11 activates 132022063 [GNAS]/132022064 [GNAS]/132022829 [GNAS].
- Acetylcholine is linked to CHRM1/CHRM3/CHRM5, CHRM2/132008205 [CHRM4]/132008379 [CHRM4] and CHRNA3 group (CHRNA3, CHRNA4, CHRNA7, CHRNB2, CHRNB4, CHRNA6) (relation type not given).
- CHRM2/132008205 [CHRM4]/132008379 [CHRM4] activates GNB5 group.
- CHRM1/CHRM3/CHRM5 activates GNA11/GNAQ.
- Glycine is linked to SLC32A1 (relation type not given).
- ADP/UDP-glucose is linked to P2RY13/P2RY12/P2RY14 (relation type not given).
- P2RY13/P2RY12/P2RY14 activates GNB5 group.
- ATP is linked to P2RX2 group (P2RX2, P2RX1, P2RX3, P2RX4, P2RX5, P2RX6) (relation type not given).
- ATP is linked to ADORA1/ADORA3 (relation type not given).
- ADORA1/ADORA3 activates 132022063 [GNAS]/132022064 [GNAS]/132022829 [GNAS].
- Adenosine is linked to ADORA2A/ADORA2B (relation type not given).
- ADORA2A/ADORA2B activates GNB5 group.
- Sodium cation/Calcium cation is linked to P2RX2 group (relation type not given).
- ACHE is linked to CHAT via Choline.
- CHAT is linked to SLC18A3 via Acetylcholine.
- Sodium cation/Calcium cation is linked to CHRNA3 group (relation type not given).
- POMC activates MC3R/MC4R.
- MC3R/MC4R activates 132022063 [GNAS]/132022064 [GNAS]/132022829 [GNAS].
- ATP is linked to SLC17A9 (relation type not given).
- Dopamine is linked to DRD1, DRD5, DRD2/DRD3/DRD4 and SLC6A3 (relation type not given).
- DRD1 activates GNAQ.
- DRD2/DRD3/DRD4 activates GNB5 group.
- GNB5 group inhibits ADCY5.
- DRD5 activates GNAL group (GNAL, 132022063 [GNAS], 132022064 [GNAS], 132022829 [GNAS]).
- GNAL group activates ADCY5.
- ADCY5 is linked to PRKACB/PRKACA via 3',5'-Cyclic AMP.
- Dopamine is linked to SLC18A2/SLC18A1 (relation type not given).
- AGRP inhibits MC3R/MC4R.
- POMC activates OGFRL1 group (OGFRL1, OGFR, OPRD1, OPRK1, OPRL1, OPRM1).
- OGFRL1 group activates GNB5 group.
- 132008062 [PDYN]/132022692 [PDYN] activates OGFRL1 group.
- PENK activates OGFRL1 group.
- PNOC activates OGFRL1 group.
- TAC4/TAC1 activates TACR1.
- TACR1 activates GNA11/GNAQ.
- Serotonin is linked to HTR2A/HTR2C/HTR2B, HTR4/HTR6/HTR7, HTR1D group (HTR1D, HTR1F, HTR1B, HTR1E, HTR1A, HTR5A, 132013064 [HTR5]), HTR3B group (HTR3B, 132010063 [HTR3], 132010064 [HTR3], 132012544 [HTR3]) and SLC6A4 (relation type not given).
- HTR1D group activates GNB5 group.
- HTR4/HTR6/HTR7 activates 132022063 [GNAS]/132022064 [GNAS]/132022829 [GNAS].
- HTR2A/HTR2C/HTR2B activates GNA11/GNAQ.
- TAC1 activates TACR2.
- TACR2 activates GNA11/GNAQ.
- TAC3 activates TACR3.
- TACR3 activates GNA11/GNAQ.
- Sodium cation is linked to HTR3B group (relation type not given).
- Serotonin is linked to SLC18A2/SLC18A1 (relation type not given).

[Genes]
- CHAT (132015293): choline O-acetyltransferase [K00623; EC 2.3.1.6]
- ACHE (132026569): acetylcholinesterase isoform X1 [K01049; EC 3.1.1.7]
- PRKCA (132003742): protein kinase C alpha type [K02677; EC 2.7.11.13]
- CHRM1 (132019827): muscarinic acetylcholine receptor M1 [K04129]
- CHRM2 (132014913): muscarinic acetylcholine receptor M2 [K04130]
- CHRM3 (132015171): muscarinic acetylcholine receptor M3 [K04131]
- 132008205: muscarinic acetylcholine receptor M4 [K04132]
- 132008379: muscarinic acetylcholine receptor M4 [K04132]
- CHRM5 (131998679): muscarinic acetylcholine receptor M5 [K04133]
- ADRA1A (131999769): alpha-1A adrenergic receptor isoform X1 [K04135]
- ADRA1B (132028373): alpha-1B adrenergic receptor [K04136]
- 132008113: alpha-1D adrenergic receptor [K04137]
- 132021752: alpha-1D adrenergic receptor [K04137]
- ADRA2A (132016779): alpha-2A adrenergic receptor [K04138]
- ADRA2B (132021332): alpha-2B adrenergic receptor [K04139]
- ADRA2C (132014996): alpha-2C adrenergic receptor [K04140]
- ADRB1 (132015398): beta-1 adrenergic receptor [K04141]
- ADRB2 (132028308): beta-2 adrenergic receptor [K04142]
- DRD1 (132027843): D(1A) dopamine receptor [K04144]
- DRD2 (132013000): D(2) dopamine receptor isoform X1 [K04145]
- DRD3 (132010189): D(3) dopamine receptor isoform X1 [K04146]
- DRD4 (132016443): D(4) dopamine receptor [K04147]
- HRH1 (132009888): histamine H1 receptor isoform X1 [K04149]
- HRH2 (132028441): histamine H2 receptor isoform X1 [K04150]
- HRH3 (132022081): histamine H3 receptor [K04151]
- HTR1D (132001755): 5-hydroxytryptamine receptor 1D [K04153]
- HTR1F (132010255): 5-hydroxytryptamine receptor 1F [K04153]
- HTR1B (132018247): 5-hydroxytryptamine receptor 1B [K04153]
- HTR1E (132018690): 5-hydroxytryptamine receptor 1E [K04153]
- HTR1A (132027927): 5-hydroxytryptamine receptor 1A [K04153]
- HTR2A (132002551): 5-hydroxytryptamine receptor 2A [K04157]
- HTR2C (132006958): 5-hydroxytryptamine receptor 2C [K04157]
- HTR2B (132013631): 5-hydroxytryptamine receptor 2B isoform X1 [K04157]
- HTR4 (132027778): 5-hydroxytryptamine receptor 4 isoform X1 [K04160]
- 132013064: 5-hydroxytryptamine receptor 5B [K04161]
- HTR5A (132015532): 5-hydroxytryptamine receptor 5A isoform X1 [K04161]
- HTR6 (132000966): LOW QUALITY PROTEIN: 5-hydroxytryptamine receptor 6 [K04162]
- HTR7 (132016614): 5-hydroxytryptamine receptor 7 isoform X1 [K04163]
- MC3R (132022812): melanocortin receptor 3 [K04201]
- MC4R (132023967): melanocortin receptor 4 [K04202]
- OPRD1 (132001928): delta-type opioid receptor [K04213]
- OPRK1 (132014014): kappa-type opioid receptor [K04214]
- OPRM1 (132018410): mu-type opioid receptor [K04215]
- OPRL1 (132022138): nociceptin receptor isoform X1 [K04216]
- TACR1 (132021414): substance-P receptor [K04222]
- TACR2 (132016427): LOW QUALITY PROTEIN: substance-K receptor [K04223]
- TACR3 (132014168): neuromedin-K receptor [K04224]
- ADORA1 (132025624): adenosine receptor A1 [K04265]
- ADORA2A (132023859): adenosine receptor A2a [K04266]
- ADORA2B (132003952): adenosine receptor A2b [K04267]
- ADORA3 (132000647): adenosine receptor A3 isoform X1 [K04268]
- P2RY2 (132024188): P2Y purinoceptor 2 [K04269]
- P2RY1 (132012121): P2Y purinoceptor 1 [K04270]
- P2RY4 (132007441): P2Y purinoceptor 4 [K04271]
- P2RY6 (132024202): P2Y purinoceptor 6 isoform X1 [K04272]
- P2RY12 (132012124): P2Y purinoceptor 12 [K04298]
- P2RY14 (132010137): P2Y purinoceptor 14 [K04299]
- PRKACB (132001064): cAMP-dependent protein kinase catalytic subunit beta isoform X1 [K04345; EC 2.7.11.11]
- PRKACA (132011072): cAMP-dependent protein kinase catalytic subunit alpha [K04345; EC 2.7.11.11]
- GNG12 (132000997): guanine nucleotide-binding protein G(I)/G(S)/G(O) subunit gamma-12 [K04347]
- 132020499: guanine nucleotide-binding protein G(I)/G(S)/G(O) subunit gamma-12-like [K04347]
- GNAO1 (132005670): guanine nucleotide-binding protein G(o) subunit alpha isoform X1 [K04534]
- GNB1 (132001826): guanine nucleotide-binding protein G(I)/G(S)/G(T) subunit beta-1 [K04536]
- GNB2 (132026562): guanine nucleotide-binding protein G(I)/G(S)/G(T) subunit beta-2 [K04537]
- GNB4 (132012030): guanine nucleotide-binding protein subunit beta-4 [K04538]
- GNB5 (131999766): guanine nucleotide-binding protein subunit beta-5 isoform X1 [K04539]
- GNG3 (132019950): guanine nucleotide-binding protein G(I)/G(S)/G(O) subunit gamma-3 [K04540]
- GNG4 (132016147): guanine nucleotide-binding protein G(I)/G(S)/G(O) subunit gamma-4 [K04541]
- GNG5 (132001069): guanine nucleotide-binding protein G(I)/G(S)/G(O) subunit gamma-5 [K04542]
- 132012969: guanine nucleotide-binding protein G(I)/G(S)/G(O) subunit gamma-5-like [K04542]
- 132017487: guanine nucleotide-binding protein G(I)/G(S)/G(O) subunit gamma-5 [K04542]
- GNG7 (132010751): guanine nucleotide-binding protein G(I)/G(S)/G(O) subunit gamma-7 [K04543]
- GNG8 (132005567): guanine nucleotide-binding protein G(I)/G(S)/G(O) subunit gamma-8 [K04544]
- 132018736: guanine nucleotide-binding protein G(I)/G(S)/G(O) subunit gamma-10-like [K04545]
- GNG10 (132024511): guanine nucleotide-binding protein G(I)/G(S)/G(O) subunit gamma-10 [K04545]
- GNG11 (132015082): guanine nucleotide-binding protein G(I)/G(S)/G(O) subunit gamma-11 [K04546]
- GNG13 (132027069): guanine nucleotide-binding protein G(I)/G(S)/G(O) subunit gamma-13 [K04547]
- GNGT1 (132015083): guanine nucleotide-binding protein G(T) subunit gamma-T1 [K04548]
- GNGT2 (132003975): guanine nucleotide-binding protein G(I)/G(S)/G(O) subunit gamma-T2 [K04549]
- GRM1 (132018219): metabotropic glutamate receptor 1 isoform X1 [K04603]
- GRM5 (132012077): metabotropic glutamate receptor 5 [K04604]
- GRM2 (132011375): metabotropic glutamate receptor 2 [K04605]
- GRM3 (132015982): metabotropic glutamate receptor 3 isoform X1 [K04606]
- GRM4 (132017895): metabotropic glutamate receptor 4 isoform X1 [K04607]
- GRM6 (132028058): metabotropic glutamate receptor 6 [K04608]
- GRM7 (132011522): metabotropic glutamate receptor 7 isoform X1 [K04609]
- GRM8 (132015742): metabotropic glutamate receptor 8 isoform X1 [K04610]
- GABBR1 (132017739): gamma-aminobutyric acid type B receptor subunit 1 isoform X1 [K04615]
- GABBR2 (132024571): gamma-aminobutyric acid type B receptor subunit 2 [K04615]
- GNAI3 (132001262): guanine nucleotide-binding protein G(i) subunit alpha-3 [K04630]
- GNAI2 (132011347): guanine nucleotide-binding protein G(i) subunit alpha-2 [K04630]
- GNAI1 (132015994): guanine nucleotide-binding protein G(i) subunit alpha-1 [K04630]
- 132022063: LOW QUALITY PROTEIN: guanine nucleotide-binding protein G(s) subunit alpha isoforms XLas-like [K04632]
- 132022064: guanine nucleotide-binding protein G(s) subunit alpha isoform X1 [K04632]
- 132022829: neuroendocrine secretory protein 55 [K04632]
- GNAL (132023466): guanine nucleotide-binding protein G(olf) subunit alpha isoform X1 [K04633]
- GNAQ (132024788): guanine nucleotide-binding protein G(q) subunit alpha [K04634]
- GNA11 (132010764): guanine nucleotide-binding protein subunit alpha-11 [K04635]
- CHRNA3 (131998943): neuronal acetylcholine receptor subunit alpha-3 [K04805]
- CHRNA4 (132022840): neuronal acetylcholine receptor subunit alpha-4 [K04806]
- CHRNA6 (132006310): neuronal acetylcholine receptor subunit alpha-6 [K04808]
- CHRNA7 (132029112): neuronal acetylcholine receptor subunit alpha-7 [K04809]
- CHRNB2 (132025930): neuronal acetylcholine receptor subunit beta-2 [K04813]
- CHRNB4 (132029048): neuronal acetylcholine receptor subunit beta-4 [K04815]
- 132010063: 5-hydroxytryptamine receptor 3C-like [K04819]
- 132010064: LOW QUALITY PROTEIN: 5-hydroxytryptamine receptor 3C-like [K04819]
- 132012544: 5-hydroxytryptamine receptor 3E-like [K04819]
- HTR3B (132028073): 5-hydroxytryptamine receptor 3B isoform X1 [K04819]
- SLC6A1 (132011562): solute carrier family 6 (neurotransmitter transporter, GABA) member 1 [K05034]
- SLC6A2 (132004869): solute carrier family 6 (neurotransmitter transporter, noradrenalin) member 2 [K05035]
- SLC6A3 (132027708): sodium-dependent dopamine transporter [K05036]
- SLC6A4 (132003406): solute carrier family 6 (neurotransmitter transporter, serotonin) member 4 [K05037]
- SLC6A9 (132000745): solute carrier family 6 (neurotransmitter transporter, glycine) member 5/9 [K05038]
- SLC6A5 (132021941): solute carrier family 6 (neurotransmitter transporter, glycine) member 5/9 [K05038]
- SLC6A11 (132011561): solute carrier family 6 (neurotransmitter transporter, GABA) member 11 [K05044]
- SLC6A12 (132019973): solute carrier family 6 (neurotransmitter transporter, betaine/GABA) member 12 [K05045]
- SLC6A13 (132020832): solute carrier family 6 (neurotransmitter transporter, GABA) member 13 [K05046]
- GABRA2 (132005870): gamma-aminobutyric acid receptor subunit alpha-2 isoform X1 [K05175]
- GABRA3 (132007680): gamma-aminobutyric acid receptor subunit alpha-3 [K05175]
- GABRA4 (132015571): gamma-aminobutyric acid receptor subunit alpha-4 [K05175]
- GABRA6 (132028385): gamma-aminobutyric acid receptor subunit alpha-6 isoform X1 [K05175]
- GABRA1 (132028386): gamma-aminobutyric acid receptor subunit alpha-1 [K05175]
- GABRA5 (132029120): gamma-aminobutyric acid receptor subunit alpha-5 [K05175]
- GABRB3 (131999127): gamma-aminobutyric acid receptor subunit beta-3 isoform X1 [K05181]
- GABRB1 (132015578): gamma-aminobutyric acid receptor subunit beta-1 [K05181]
- GABRB2 (132028384): gamma-aminobutyric acid receptor subunit beta-2 isoform X1 [K05181]
- GABRD (132001061): gamma-aminobutyric acid receptor subunit delta [K05184]
- GABRE (132006849): gamma-aminobutyric acid receptor subunit epsilon [K05185]
- GABRG3 (131999128): gamma-aminobutyric acid receptor subunit gamma-3 [K05186]
- GABRG1 (132005854): gamma-aminobutyric acid receptor subunit gamma-1 isoform X1 [K05186]
- GABRG2 (132028387): gamma-aminobutyric acid receptor subunit gamma-2 isoform X1 [K05186]
- GABRP (132027827): gamma-aminobutyric acid receptor subunit pi [K05189]
- GABRR3 (132010246): gamma-aminobutyric acid receptor subunit rho-3 [K05190]
- GABRR1 (132017454): gamma-aminobutyric acid receptor subunit rho-1 [K05190]
- GABRR2 (132017455): gamma-aminobutyric acid receptor subunit rho-2 [K05190]
- GABRQ (132007573): gamma-aminobutyric acid receptor subunit theta [K05192]
- GLRA1 (132027518): glycine receptor subunit alpha-1 [K05193]
- GLRA3 (132013492): glycine receptor subunit alpha-3 isoform X1 [K05195]
- GLRB (132000844): glycine receptor subunit beta [K05196]
- GRIA1 (132028345): glutamate receptor 1 isoform X1 [K05197]
- GRIA2 (132000814): glutamate receptor 2 isoform X1 [K05198]
- 132006667: glutamate receptor 3 [K05199]
- GRIA4 (132028857): glutamate receptor 4 isoform X1 [K05200]
- GRIK1 (132012340): glutamate receptor ionotropic, kainate 1 isoform X1 [K05201]
- GRIK2 (132018320): glutamate receptor ionotropic, kainate 2 isoform X1 [K05202]
- GRIK3 (132002215): glutamate receptor ionotropic, kainate 3 [K05203]
- GRIK4 (132026863): glutamate receptor ionotropic, kainate 4 isoform X1 [K05204]
- GRIK5 (132005430): glutamate receptor ionotropic, kainate 5 isoform X1 [K05205]
- GRIN1 (132024208): glutamate receptor ionotropic, NMDA 1 isoform X1 [K05208]
- GRIN2A (132026908): glutamate receptor ionotropic, NMDA 2A [K05209]
- GRIN2B (132020616): glutamate receptor ionotropic, NMDA 2B [K05210]
- GRIN2C (132004461): glutamate receptor ionotropic, NMDA 2C isoform X1 [K05211]
- GRIN2D (132005170): glutamate receptor ionotropic, NMDA 2D [K05212]
- GRIN3A (132024546): glutamate receptor ionotropic, NMDA 3A [K05213]
- GRIN3B (132010691): LOW QUALITY PROTEIN: glutamate receptor ionotropic, NMDA 3B [K05214]
- P2RX1 (132003472): P2X purinoceptor 1 [K05215]
- P2RX2 (132023781): P2X purinoceptor 2 isoform X1 [K05216]
- P2RX3 (132021191): P2X purinoceptor 3 [K05217]
- P2RX4 (132023136): P2X purinoceptor 4 [K05218]
- P2RX5 (132003710): P2X purinoceptor 5 isoform X1 [K05219]
- P2RX6 (132023873): P2X purinoceptor 6 [K05221]
- POMC (132022244): pro-opiomelanocortin [K05228]
- AGRP (132005586): agouti-related protein [K05231]
- TAC1 (132015066): protachykinin-1 isoform X1 [K05239]
- TAC3 (132020783): tachykinin-3 [K05240]
- TAC4 (132004021): tachykinin-4 isoform X1 [K05241]
- SLC1A1 (132024856): solute carrier family 1 (neuronal/epithelial high affinity glutamate transporter), member 1 [K05612]
- SLC1A2 (132021410): solute carrier family 1 (glial high affinity glutamate transporter), member 2 [K05613]
- SLC1A3 (132028252): excitatory amino acid transporter 1 [K05614]
- SLC1A6 (132011100): solute carrier family 1 (high affinity glutamate/aspartate transporter), member 6 [K05617]
- SLC1A7 (132001772): solute carrier family 1 (glutamate transporter), member 7 [K05618]
- DRD5 (132015124): D(1B) dopamine receptor [K05840]
- PLCB2 (131999626): 1-phosphatidylinositol 4,5-bisphosphate phosphodiesterase beta-2 isoform X1 [K05858; EC 3.1.4.11]
- PLCB3 (132019538): 1-phosphatidylinositol 4,5-bisphosphate phosphodiesterase beta-3 [K05858; EC 3.1.4.11]
- PLCB4 (132021732): 1-phosphatidylinositol 4,5-bisphosphate phosphodiesterase beta-4 isoform X1 [K05858; EC 3.1.4.11]
- PLCB1 (132021734): 1-phosphatidylinositol 4,5-bisphosphate phosphodiesterase beta-1 isoform X1 [K05858; EC 3.1.4.11]
- GNB3 (132019915): guanine nucleotide-binding protein G(I)/G(S)/G(T) subunit beta-3 [K07825]
- GNG2 (131999942): guanine nucleotide-binding protein G(I)/G(S)/G(O) subunit gamma-2 [K07826]
- ADCY1 (132016088): adenylate cyclase type 1 isoform X1 [K08041; EC 4.6.1.1]
- ADCY2 (132028199): adenylate cyclase type 2 [K08042; EC 4.6.1.1]
- ADCY3 (132021183): adenylate cyclase type 3 isoform X1 [K08043; EC 4.6.1.1]
- ADCY4 (131999850): adenylate cyclase type 4 isoform X1 [K08044; EC 4.6.1.1]
- ADCY5 (132011863): adenylate cyclase type 5 isoform X1 [K08045; EC 4.6.1.1]
- ADCY6 (132019632): adenylate cyclase type 6 [K08046; EC 4.6.1.1]
- ADCY7 (132005324): adenylate cyclase type 7 isoform X1 [K08047; EC 4.6.1.1]
- ADCY8 (132014306): adenylate cyclase type 8 isoform X1 [K08048; EC 4.6.1.1]
- ADCY9 (132026955): adenylate cyclase type 9 isoform X1 [K08049; EC 4.6.1.1]
- SLC18A2 (132016810): synaptic vesicular amine transporter [K08155]
- SLC18A1 (132022054): chromaffin granule amine transporter [K08155]
- P2RY11 (132010959): P2Y purinoceptor 11 isoform X1 [K08387]
- P2RY13 (132010135): P2Y purinoceptor 13 [K08388]
- SLC17A7 (132005288): MFS transporter, ACS family, solute carrier family 17 (sodium-dependent inorganic phosphate cotransporter), member 6/7/8 [K12302]
- SLC17A6 (132011929): MFS transporter, ACS family, solute carrier family 17 (sodium-dependent inorganic phosphate cotransporter), member 6/7/8 [K12302]
- SLC17A8 (132020501): MFS transporter, ACS family, solute carrier family 17 (sodium-dependent inorganic phosphate cotransporter), member 6/7/8 [K12302]
- SLC17A9 (132022100): MFS transporter, ACS family, solute carrier family 17 (sodium-dependent inorganic phosphate cotransporter), member 9 [K12303]
- SLC5A7 (132022621): solute carrier family 5 (high affinity choline transporter), member 7 [K14387]
- SLC18A3 (132015292): MFS transporter, DHA1 family, solute carrier family 18 (vesicular acetylcholine transporter), member A3 [K14636]
- SLC32A1 (132021919): solute carrier family 32 (vesicular inhibitory amino acid transporter) [K15015]
- 132008062: proenkephalin-B-like [K15840]
- 132022692: proenkephalin-B-like [K15840]
- PENK (132013116): proenkephalin-A [K18832]
- PRKCB (132026832): protein kinase C beta type isoform X1 [K19662; EC 2.7.11.13]
- PRKCG (132004993): protein kinase C gamma type [K19663; EC 2.7.11.13]
- PNOC (132013539): prepronociceptin [K25696]
- OGFRL1 (132017932): opioid growth factor receptor-like protein 1 isoform X1 [K27951]
- OGFR (132022095): opioid growth factor receptor isoform X1 [K27951]
